Biosynthesis of unsaturated fatty acids in Pseudomonas faucium
Subsystem of 2740518.4 (emmamglass/ProbioticsAndWomensHealth), a genome-scale metabolic model of Pseudomonas faucium. It holds 13 reactions and 35 genes.
The model file names no subsystems; reactions are grouped by the subsystem or pathway that their identifiers have in BiGG, VMH, KEGG or MetaCyc, so a group may be only a fragment of its pathway.
The model names genes by KEGG entries, such as azr:CJ010_22165. These are probably homologs, not this organism's own genes.

1. rxn07573, EC 1.1.1.-
   3-Oxostearoyl-CoA + NADPH + H+ ⇌ 3-Hydroxystearoyl-CoA + NADP  (cytosol)
   Genes: azr:CJ010_22165 or erf:FIU90_09085 or pre:PCA10_13750 or pdz:HHA33_04990 or paut:Pdca_49040 or cag:Cagg_0630 or pagh:NIES204_35430 or ppw:PputW619_1463 or pdx:Psed_3992 or bts:Btus_0756 or acit:HPK19_04135 or pfe:PSF113_3379 or psil:PMA3_26300 or bfn:OI25_3894 or rrd:RradSPS_2980 or sti:Sthe_3439 or hyb:Q5W_19790 or ppj:RK21_01248 or ppg:PputGB1_2211 or pfe:PSF113_3367 or mrm:A7982_02033 or cfl:Cfla_2415 or vam:C4F17_10845 or nre:BES08_08770 or ppu:PP_1914 or rmg:Rhom172_2450 or acom:CEW83_02730 or dwd:DSCW_59060 or ppw:PputW619_4583 or dwd:DSCW_59070 or bac:BamMC406_3192 or rrz:CS378_14535 or psta:BGK56_04860

2. rxn07725, EC 4.2.1.-
   (6Z,9Z,12Z,15Z,18Z,21Z)-3-Hydroxytetracosahexa-6,9,12,15,18,21- enoyl-CoA ⇌ (2E,6Z,9Z,12Z,15Z,18Z,21Z)-Tetracosahepta-2,6,9,12,15,18,21-enoyl- CoA + H2O  (cytosol)
   Genes: pput:L483_07920

3. rxn07741, EC 4.2.1.-
   (6Z,9Z,12Z,15Z,18Z)-3-Hydroxytetracosapenta-6,9,12,15,18-enoyl-CoA ⇌ (2E,6Z,9Z,12Z,15Z,18Z)-Tetracosahexa-2,6,9,12,15,18-enoyl-CoA + H2O  (cytosol)
   Genes: pput:L483_07920

4. rxn11714, EC 3.1.2.2
   (5Z,8Z,11Z,14Z,17Z)-Icosapentaenoyl-CoA + H2O → Eicosapentaenoic acid + CoA + H+  (cytosol)
   Genes: plg:NCTC10937_02893

5. rxn11717, EC 3.1.2.2
   8,11,14-Icosatrienoyl-CoA + H2O → 8,11,14-Icosatrienoate + CoA + H+  (cytosol)
   Genes: plg:NCTC10937_02893

6. Arachidoyl-Coa Hydrolase, EC 3.1.2.2
   Icosanoyl-CoA + H2O → Arachidic acid + CoA + H+  (cytosol)
   Genes: plg:NCTC10937_02893

7. Oleoyl-CoA hydrolase, EC 3.1.2.-, 3.1.2.2
   Oleoyl-CoA + H2O → Oleate + CoA + H+  (cytosol)
   Genes: plg:NCTC10937_02893

8. rxn11713, EC 3.1.2.2
   alpha-Linolenoyl-CoA + H2O → Linolenate + CoA + H+  (cytosol)
   Genes: plg:NCTC10937_02893

9. Stearoyl-CoA hydrolase, EC 3.1.2.2
   strcoa + H2O → ocdca + CoA + H+  (cytosol)
   Genes: plg:NCTC10937_02893

10. rxn11715, EC 3.1.2.2
   (4Z,7Z,10Z,13Z,16Z,19Z)-Docosahexaenoyl-CoA + H2O → Docosahexaenoic acid + CoA + H+  (cytosol)
   Genes: plg:NCTC10937_02893

11. LINOLEOYL-RXN, EC 3.1.2.-, 3.1.2.2
   Linoleoyl-CoA + H2O → Linoleate + CoA + H+  (cytosol)
   Genes: plg:NCTC10937_02893

12. rxn11716, EC 3.1.2.2
   gamma-Linolenoyl-CoA + H2O → Gamolenic acid + CoA + H+  (cytosol)
   Genes: plg:NCTC10937_02893

13. R08183, EC 3.1.2.2
   Arachidonyl-CoA + H2O → Arachidonate + CoA + H+  (cytosol)
   Genes: plg:NCTC10937_02893